dipicolinate biosynthesis in Ectocarpus subulatus
Subsystem of phaeogem Ectocarpus subulatus, a genome-scale metabolic model of Ectocarpus subulatus. It holds 3 reactions and 20 genes.

1. aspartate-semialdehyde dehydrogenase
   L-aspartate 4-semialdehyde + phosphate + NADP+ <=> NADPH + H+ + L-aspartyl-4-phosphate  (cytosol)
   Genes: (EsuBft65_16) or (EsuBft65_15) or (EsuBft65_13) or (EsuBft65_14) or (EsuBft65_17)

2. ATP:L-aspartate 4-phosphotransferase
   L-aspartate + ATP => L-aspartyl-4-phosphate + ADP  (cytosol)
   Genes: (EsuBft1296_3) or (EsuBft927_2) or (EsuBft1164_2) or (EsuBft1296_4) or (EsuBft1296_3 and EsuBft1296_4) or (EsuBft697_5) or (EsuBft1164_5) or (EsuBft1164_4) or (EsuBft697_2) or (EsuBft5003_2) or (EsuBft697_4) or (EsuBft697_3) or (EsuBft1164_3)

3. 4-hydroxy-tetrahydrodipicolinate synthase
   pyruvate + L-aspartate 4-semialdehyde => (2S,4S)-4-hydroxy-2,3,4,5-tetrahydrodipicolinate + H2O + H+  (cytosol)
   Genes: (EsuBft186_18) or (EsuBft183_10) or (EsuBft554_18)

Genes: EsuBft65_16, EsuBft65_15, EsuBft65_13, EsuBft65_14, EsuBft65_17, EsuBft1296_3, EsuBft927_2, EsuBft1164_2, EsuBft1296_4, EsuBft697_5, EsuBft1164_5, EsuBft1164_4, EsuBft697_2, EsuBft5003_2, EsuBft697_4, EsuBft697_3, EsuBft1164_3, EsuBft186_18, EsuBft183_10, EsuBft554_18